1,4-dihydroxy-2-naphthoate biosynthesis in Cruoricaptor ignavus

Class: Quinol/quinone metabolism. Proteins placed by automatic annotation (unreviewed entries).

Sub-pathway: 1,4-dihydroxy-2-naphthoate from chorismate
Step 2 of 7: 2-succinyl-5-enolpyruvyl-6-hydroxy-3-cyclohexene-1-carboxylic-acid synthase (EC 2.2.1.9). Genes: menD (SAMN05443429_10780, A0A1M6FNR6)
  isochorismate + 2-oxoglutarate + H(+) = 5-enolpyruvoyl-6-hydroxy-2-succinyl-cyclohex-3-ene-1-carboxylate + CO2 [RHEA:25593]
Step 6 of 7: 1,4-dihydroxy-2-naphthoyl-CoA synthase (EC 4.1.3.36). Genes: menB (SAMN05443429_11053, A0A1M6GWE2)
  2-succinylbenzoyl-CoA + H(+) = 1,4-dihydroxy-2-naphthoyl-CoA + H2O [RHEA:26562]
